# Multi-process regulation > G-protein-dependent signalling > heterotrimeric G-protein complex

Organism: Setaria viridis
Source: MapMan bin assignment (PLAZA 5.0)

Multi-process regulation > G-protein-dependent signalling > heterotrimeric G-protein complex > canonical component alpha (GPA) (1):
- LOC117850693 (guanine nucleotide-binding protein alpha-1 subunit)

Multi-process regulation > G-protein-dependent signalling > heterotrimeric G-protein complex > non-canonical component alpha (XLG) (4):
LOC117839616, LOC117853238, LOC117842514, LOC117848503

Multi-process regulation > G-protein-dependent signalling > heterotrimeric G-protein complex > component beta (1):
LOC117838913

Multi-process regulation > G-protein-dependent signalling > heterotrimeric G-protein complex > component gamma (5):
LOC117836447 LOC117864544 LOC117862203 LOC117835046 LOC117845625

Identifier: 27.9.2
Parent bin: Multi-process regulation > G-protein-dependent signalling
Child terms with annotated genes: Multi-process regulation > G-protein-dependent signalling > heterotrimeric G-protein complex > canonical component alpha (GPA) (1); Multi-process regulation > G-protein-dependent signalling > heterotrimeric G-protein complex > non-canonical component alpha (XLG) (4); Multi-process regulation > G-protein-dependent signalling > heterotrimeric G-protein complex > component beta (1); Multi-process regulation > G-protein-dependent signalling > heterotrimeric G-protein complex > component gamma (5)
